Organism: [Eubacterium] cellulosolvens 6. Proteins placed by automatic annotation (unreviewed entries).

Sub-pathway: D-glyceraldehyde 3-phosphate and glycerone phosphate from D-tagatose 6-phosphate
Step 1 of 2: tagatose-6-phosphate kinase (EC 2.7.1.144). Genes: EubceDRAFT1_1736 (I5AUP0)
  D-tagatofuranose 6-phosphate + ATP = D-tagatofuranose 1,6-bisphosphate + ADP + H(+) [RHEA:12420]

Pathway: D-tagatose 6-phosphate degradation (carbohydrate metabolism) in [Eubacterium] cellulosolvens 6.
